A KEGG organism pathway
Organism: Sphingobium xenophagum (Prokaryotes > Bacteria > Alphaproteobacteria > Sphingobium)
Projected from a reference pathway through KEGG orthologs, so not all of it need apply to this organism.

Interactions and regulation (reference wiring, genes placed by orthology)
- Key: -> activation, -| inhibition, => induced expression, =| repressed expression, --- binding, -+- dissociation, ..> indirect effect, -/- lost interaction, ... state change.
- CJD35_17250 [crp] => CJD35_00905 [zur]/CJD35_16960 [zur]

Genes
- CJD35_14095: RNA-binding protein Hfq [K03666]
- trpE (CJD35_01300): anthranilate synthase component I [K01657; EC 4.1.3.27]
- CJD35_14285: aminodeoxychorismate/anthranilate synthase component II [K01658; EC 4.1.3.27]
- CJD35_08755: 3-deoxy-7-phosphoheptulonate synthase class II [K01626; EC 2.5.1.54]
- trbB (CJD35_05275): P-type conjugative transfer ATPase TrbB [K20527; EC 7.4.2.8]
- CJD35_05280: conjugal transfer protein TrbC [K20528]
- CJD35_05285: conjugal transfer protein [K20529]
- CJD35_05290: conjugal transfer protein TrbE [K20530; EC 7.4.2.8]
- trbJ (CJD35_05295): P-type conjugative transfer protein TrbJ [K20266]
- trbL (CJD35_05300): P-type conjugative transfer protein TrbL [K07344]
- CJD35_05305: conjugal transfer protein TrbF [K20531]
- trbG (CJD35_05310): P-type conjugative transfer protein TrbG [K20532]
- CJD35_05315: conjugal transfer protein TrbI [K20533]
- CJD35_01150: enoyl-CoA hydratase [K13816]
- CJD35_00225: dicarboxylate--CoA ligase PimA [K01897; EC 6.2.1.3]
- CJD35_04920: long-chain fatty acid--CoA ligase [K01897; EC 6.2.1.3]
- CJD35_06360: long-chain fatty acid--CoA ligase [K01897; EC 6.2.1.3]
- CJD35_17250: Crp/Fnr family transcriptional regulator [K10914]
- CJD35_00905: transcriptional repressor [K09823]
- CJD35_16960: transcriptional repressor [K09823]
- ribA (CJD35_05585): GTP cyclohydrolase II [K01497; EC 3.5.4.25]
- ribD (CJD35_03920): riboflavin biosynthesis protein RibD [K11752; EC 3.5.4.26, 1.1.1.193]
- CJD35_00580: transporter [K18139]
- CJD35_07690: multidrug transporter [K18139]
- CJD35_17785: transporter [K18139]
- CJD35_07815: ABC transporter substrate-binding protein [K02035]
- CJD35_16500: ABC transporter substrate-binding protein [K02035]
- CJD35_16505: ABC transporter permease [K02033]
- CJD35_16515: ABC transporter [K02031]
- CJD35_02380: membrane protein insertase YidC [K03217]
- secE (CJD35_10705): preprotein translocase subunit SecE [K03073]
- secG (CJD35_01285): preprotein translocase subunit SecG [K03075]
- CJD35_08650: preprotein translocase subunit SecY [K03076]
- yajC (CJD35_06675): preprotein translocase subunit YajC [K03210]
- CJD35_12075: RNA helicase SecA [K03070; EC 7.4.2.8]
- CJD35_13140: preprotein translocase subunit SecA [K03070; EC 7.4.2.8]
- CJD35_09190: signal recognition particle-docking protein FtsY [K03110]
- CJD35_08905: protein-export chaperone SecB [K03071]
- CJD35_09220: signal recognition particle protein [K03106; EC 3.6.5.4]

Name of this pathway: Quorum sensing - Sphingobium xenophagum
KEGG pathway shyd02024
Class: Cellular Processes > Cellular community - prokaryotes

Quorum sensing (QS) is a regulatory system that allows bacteria to share information about cell density and adjust gene expression accordingly. All QS bacteria produce and release chemical signal molecules called autoinducers (AIs) that increase in concentration as a function of cell density. The most commonly studied AIs belong to one of the following three categories: acylated homoserine lactones, also referred to as AI-1, used by Gram-negative bacteria; peptide signals, used by Gram-positive bacteria; and AI-2, used by both Gram-negative and Gram-positive bacteria. QS can be divided into at least 4 steps: production of AIs by the bacterial cell; release of AIs, either actively or passively, into the surrounding environment; recognition of AIs by specific receptors; and leading to changes in gene regulation once they exceed a threshold concentration. The processes controlled by QS include virulence, competence, conjugation, antibiotic production, motility, sporulation, and biofilm formation.
